Heme O biosynthesis in Tateyamaria omphalii

Class: Porphyrin-containing compound metabolism. Proteins placed by automatic annotation (unreviewed entries).

Sub-pathway: heme O from protoheme
Step 1 of 1: heme o synthase (EC 2.5.1.141). Genes: ctaB (BWR18_10540, A0A1P8MVL2)
  heme b + (2E,6E)-farnesyl diphosphate + H2O = Fe(II)-heme o + diphosphate [RHEA:28070]
